Organism: Natronoglycomyces albus. Proteins placed by automatic annotation (unreviewed entries).

Member: N-acetylmuramic acid 6-phosphate etherase (EC 4.2.1.126). Genes: murQ (JQS30_11225, A0A895XPC1)
  N-acetyl-D-muramate 6-phosphate + H2O = N-acetyl-D-glucosamine 6-phosphate + (R)-lactate [RHEA:26410]

Pathway: N-acetylmuramate degradation (amino-sugar metabolism) in Natronoglycomyces albus.
